(S)-3-hydroxy-3-methylglutaryl-CoA degradation in Trichophyton benhamiae CBS 112371

Class: Metabolic intermediate metabolism. Proteins placed by automatic annotation (unreviewed entries).

Sub-pathway: acetoacetate from (S)-3-hydroxy-3-methylglutaryl-CoA
Step 1 of 1: hydroxymethylglutaryl-CoA lyase (EC 4.1.3.4). Genes: ARB_04874 (D4AKN1)
  (3S)-3-hydroxy-3-methylglutaryl-CoA = acetoacetate + acetyl-CoA [RHEA:24404]
